Organism: Dissoconium aciculare CBS 342.82. Proteins placed by automatic annotation (unreviewed entries).

Member: phosphatidylethanolamine N-methyltransferase (EC 2.1.1.17). Genes: K489DRAFT_381559 (A0A6J3M0M0)
  a 1,2-diacyl-sn-glycero-3-phosphoethanolamine + S-adenosyl-L-methionine = a 1,2-diacyl-sn-glycero-3-phospho-N-methylethanolamine + S-adenosyl-L-homocysteine + H(+) [RHEA:11164]
Member: phosphatidyl-N-methylethanolamine N-methyltransferase (EC 2.1.1.71). Genes: K489DRAFT_386594 (A0A6J3MDP9)
  a 1,2-diacyl-sn-glycero-3-phospho-N-methylethanolamine + S-adenosyl-L-methionine = a 1,2-diacyl-sn-glycero-3-phospho-N,N-dimethylethanolamine + S-adenosyl-L-homocysteine + H(+) [RHEA:32735]
  a 1,2-diacyl-sn-glycero-3-phospho-N,N-dimethylethanolamine + S-adenosyl-L-methionine = a 1,2-diacyl-sn-glycero-3-phosphocholine + S-adenosyl-L-homocysteine + H(+) [RHEA:32739]

Pathway: phosphatidylcholine biosynthesis (phospholipid metabolism) in Dissoconium aciculare CBS 342.82.
